Organism: Onishia taeanensis. Proteins placed by automatic annotation (unreviewed entries).

Sub-pathway: betaine aldehyde from choline (cytochrome c reductase route)
Step 1 of 1: choline dehydrogenase (EC 1.1.99.1). Genes: SAMN05216571_10150 (A0A1G7MV86)
  choline + A = betaine aldehyde + AH2 [RHEA:17433]

Sub-pathway: betaine from betaine aldehyde
Step 1 of 1: betaine-aldehyde dehydrogenase (EC 1.2.1.8); choline dehydrogenase (EC 1.1.99.1). Genes: betA (SAMN05216571_104231, A0A1G7RET5)
  betaine aldehyde + NAD(+) + H2O = glycine betaine + NADH + 2 H(+) [RHEA:15305]
  choline + A = betaine aldehyde + AH2 [RHEA:17433]
Step 1 of 1: betaine-aldehyde dehydrogenase (EC 1.2.1.8). Genes: betB (SAMN05216571_104230, A0A1G7RER1)
  betaine aldehyde + NAD(+) + H2O = glycine betaine + NADH + 2 H(+) [RHEA:15305]
  betaine aldehyde + NADP(+) + H2O = glycine betaine + NADPH + 2 H(+) [RHEA:30067]

Not placed at a step:
Other members. Genes: betI (SAMN05216571_104229, A0A1G7RF76)

Pathway: betaine biosynthesis via choline pathway (amine and polyamine biosynthesis) in Onishia taeanensis.
